A KEGG organism pathway
Organism: Oenanthe melanoleuca (Eastern black-eared wheatear) (Eukaryotes > Animals > Birds > Passeriformes)
Genes are placed on KEGG's reference pathway by orthology. The organism may not use every step.

## Interactions and regulation (reference wiring, genes placed by orthology)
- Key: -> activation, -| inhibition, => induced expression, =| repressed expression, --- binding, -+- dissociation, ..> indirect effect, -/- lost interaction, ... state change.
- PTCH1/PTCH2 -| SMO
- GPR161 -> 3',5'-Cyclic AMP
- 3',5'-Cyclic AMP -> PRKACB
- PRKACB --- CSNK1A1 group (CSNK1A1, CSNK1G1, CSNK1G2, CSNK1G3, CSNK1D, CSNK1E); GSK3B
- PRKACB -> GLI1/GLI2/GLI3 (phosphorylation)
- GLI1/GLI2/GLI3 --- SUFU; KIF7
- IHH/DHH/SHH --- DISP1
- HHATL -| HHAT
- IQCE --- the complex of EFCAB7 + EVC/EVC2
- the complex of ARRB1 + KIF3A -> GLI1/GLI2/GLI3
- KIF3A --- ARRB1
- ARRB1 --- GPR161
- HHIP -| IHH/DHH/SHH
- IHH/DHH/SHH -> PTCH1/PTCH2; GAS1 group (GAS1, LRP2, BOC, CDON)
- PTCH1/PTCH2 --- GAS1 group
- MGRN1 -| SMO
- MOSMO -| SMO
- EVC/EVC2 --- SMO
- SMO -| PRKACB
- SMO --- ARRB1
- GRK2/GRK3 --- CSNK1A1 group
- GRK2/GRK3 -> SMO
- CSNK1A1 group -> SMO (phosphorylation)
- GLI1/GLI2/GLI3 =| GLI1/GLI2/GLI3; PTCH1/PTCH2; HHIP; CCND1/CCND2; BCL2
- CUL1 --- BTRC/FBXW11
- The complex of CUL1 + BTRC/FBXW11 ubiquitinates GLI1/GLI2/GLI3
- SMURF1/SMURF2 ubiquitinates PTCH1/PTCH2
- The complex of CUL3 + SPOPL/SPOP ubiquitinates SUFU
- CUL3 --- SPOPL/SPOP
- The complex of SPOPL/SPOP + CUL3 ubiquitinates GLI1/GLI2/GLI3
- GLI1/GLI2/GLI3 => GLI1/GLI2/GLI3; PTCH1/PTCH2; HHIP; CCND1/CCND2; BCL2

## Genes
- GRK2 (130254262): beta-adrenergic receptor kinase 1 isoform X1 [K00910; EC 2.7.11.15]
- GRK3 (130259545): beta-adrenergic receptor kinase 2 [K00910; EC 2.7.11.15]
- BCL2 (130249137): apoptosis regulator Bcl-2 [K02161]
- GSK3B (130254652): glycogen synthase kinase-3 beta isoform X1 [K03083; EC 2.7.11.26]
- CUL1 (130248947): cullin-1 [K03347]
- BTRC (130254750): F-box and WD-40 domain protein 1/11 [K03362]
- FBXW11 (130258626): F-box and WD-40 domain protein 1/11 [K03362]
- CUL3 (130256783): cullin-3 [K03869]
- PRKACB (130256113): cAMP-dependent protein kinase catalytic subunit beta isoform X1 [K04345; EC 2.7.11.11]
- ARRB1 (130250384): beta-arrestin-1 isoform X1 [K04439]
- CCND1 (130253512): G1/S-specific cyclin-D1 [K04503]
- SMURF1 (130259159): E3 ubiquitin-protein ligase SMURF1 isoform X1 [K04678; EC 2.3.2.26]
- SMURF2 (130260379): E3 ubiquitin-protein ligase SMURF2 isoform X1 [K04678; EC 2.3.2.26]
- PTCH1 (130265215): patched 1 [K06225]
- SMO (130248524): smoothened [K06226]
- SUFU (130254910): suppressor of fused [K06229]
- GLI3 (130249131): transcriptional activator GLI3 isoform X1 [K06230]
- HHIP (130252829): hedgehog interacting protein [K06231]
- GAS1 (130265286): growth arrest-specific 1 [K06232]
- LRP2 (130255319): low-density lipoprotein receptor-related protein 2 [K06233]
- GPR161 (130256112): G protein-coupled receptor 161 [K08439]
- CSNK1A1 (130258728): casein kinase I isoform X1 [K08957; EC 2.7.11.1]
- CSNK1G1 (130257437): casein kinase I [K08958; EC 2.7.11.1]
- CSNK1G2 (130264513): casein kinase I isoform X1 [K08958; EC 2.7.11.1]
- CSNK1G3 (130265131): casein kinase I isoform X1 [K08958; EC 2.7.11.1]
- CSNK1D (130260535): casein kinase I isoform X1 [K08959; EC 2.7.11.1]
- CSNK1E (130265993): casein kinase I [K08960; EC 2.7.11.1]
- CCND2 (130266305): G1/S-specific cyclin-D2 [K10151]
- KIF3A (130258773): kinesin-like protein KIF3A isoform X1 [K10394]
- SPOPL (130255522): speckle-type POZ protein [K10523]
- SPOP (130264256): speckle-type POZ protein [K10523]
- MGRN1 (130259178): E3 ubiquitin-protein ligase MGRN1 isoform X1 [K10604; EC 2.3.2.27]
- PTCH2 (130255967): patched 2 [K11101]
- SHH (130249998): sonic hedgehog [K11988]
- IHH (130255697): indian hedgehog [K11989]
- DHH (130265712): desert hedgehog [K11990]
- GLI1 (130265679): zinc finger protein GLI1 [K16797]
- GLI2 (130255744): zinc finger protein GLI2 [K16798]
- KIF7 (130257597): kinesin-like protein KIF7 isoform X1 [K18806]
- EVC (130252506): ellis van creveld syndrome protein 1 [K19605]
- EVC2 (130252507): ellis van creveld syndrome protein 2 [K19608]
- BOC (130250031): brother of CDO [K20020]
- CDON (130262523): cell adhesion molecule-related/down-regulated by oncogenes [K20033]
- MOSMO (130259345): modulator of smoothened protein [K23663]
- EFCAB7 (130256287): EF-hand calcium-binding domain-containing protein 7 [K23852]
- IQCE (130259339): IQ domain-contaning protein E [K24677]
- HHAT (130251420): protein-cysteine N-palmitoyltransferase HHAT [K24678; EC 2.3.1.-]
- HHATL (130249571): protein-cysteine N-palmitoyltransferase HHAT-like protein [K24679]
- DISP1 (130251702): protein dispatched 1 [K24680]
- SCUBE2 (130254319): signal peptide, CUB and EGF-like domain-containing protein 2 [K24706]

The pathway described above: Hedgehog signaling pathway - Oenanthe melanoleuca (Eastern black-eared wheatear)
KEGG pathway oma04340
Class: Environmental Information Processing > Signal transduction

The Hedgehog (Hh) signaling pathway has numerous roles in the control of cell proliferation, tissue patterning, stem cell maintenance and development. The primary cilium is an important center for transduction of the Hedgehog signal in vertebrates. In Hh's absence, the Ptch receptor localizes to the cilium, where it inhibits Smo activation. Gli proteins are phosphorylated by PKA, CKI and GSK3B and partially degraded into truncated Gli repressor form (GliR) that suppresses Hh target gene transcription in the nucleus. In Hh's presence, Ptch disappears from the cilium, and activated Smo contributes to the translocation of the protein complex Gli, Sufu, Kif7 to ciliary tip, where Gli dissociates from the negative regulator Sufu. The production of Gli activator form (GliA) occurs and the increased nuclear accumulation of GliA results in activation transcription of Hh target genes.
